FAD biosynthesis in Peribacillus loiseleuriae

Class: Cofactor biosynthesis. Proteins placed by automatic annotation (unreviewed entries).

Sub-pathway: FAD from FMN
Step 1 of 1: FAD synthase (EC 2.7.7.2). Genes: AC625_12850 (A0A0K9GUH6)
  FMN + ATP + H(+) = FAD + diphosphate [RHEA:17237]
Step 1 of 1: FAD synthase (EC 2.7.7.2); riboflavin kinase (EC 2.7.1.26). Genes: AC625_07975 (A0A0K9GS52)
  FMN + ATP + H(+) = FAD + diphosphate [RHEA:17237]
  riboflavin + ATP = FMN + ADP + H(+) [RHEA:14357]
